One subsystem of 244447 (GEMsforTrophicLevels), a genome-scale metabolic model of Cynoglossus semilaevis: 8 reactions and 4 genes.

1. Dihydrolipoyl Dehydrogenase, EC 1.8.1.4
   H+ + lipoic acid + NADH ⇌ dihydrolipoate + NAD+  (cytosol)
   Genes: dld

2. HMR_6398, EC 2.7.7.63
   ATP + H+ + lipoic acid → lipoyl-AMP + PPi  (cytosol)
   Genes: lipt1
   Evidence: PMID 10103005

3. HMR_6399, EC 2.7.7.63
   apoA1 + lipoyl-AMP → [protein]-N6-(lipoyl)lysine + AMP + H+  (cytosol)
   Genes: lipt1

4. HMR_6404, EC 1.8.1.4
   [protein]-N6-(lipoyl)lysine + H+ + NADH ⇌ [protein]-N6-(dihydrolipoyl)lysine + NAD+  (cytosol)
   Genes: dld

5. HMR_6400, EC 2.8.1.8, 2.3.1.181
   5 H+ + 7 NADPH + octanoyl-[ACP] + 2 PAPS + 2 SAM → 2 5-deoxyadenosine + 6 H2O + lipoyl-[ACP] + 2 methionine + 7 NADP+ + 2 PAP  (cytosol)
   Genes: lias or lipt2

6. HMR_6401, EC 2.3.1.181
   apoA1 + lipoyl-[ACP] → [ACP] + [protein]-N6-(lipoyl)lysine  (cytosol)
   Genes: lipt2

7. HMR_6402, EC 2.3.1.181
   apoA1 + octanoyl-[ACP] → [ACP] + [protein]-N6-(octanoyl)lysine  (cytosol)
   Genes: lipt2

8. HMR_6403, EC 2.8.1.8
   [protein]-N6-(octanoyl)lysine + 5 H+ + 7 NADPH + 2 PAPS + 2 SAM → [protein]-N6-(lipoyl)lysine + 2 5-deoxyadenosine + 6 H2O + 2 methionine + 7 NADP+ + 2 PAP  (cytosol)
   Genes: lias

Genes: dld, lipt1, lias, lipt2

Subsystem: Lipoic acid metabolism